S-adenosyl-L-methionine biosynthesis in Paramecium tetraurelia

Class: Amino-acid biosynthesis. Proteins placed by automatic annotation (unreviewed entries).

Sub-pathway: S-adenosyl-L-methionine from L-methionine
Step 1 of 1: methionine adenosyltransferase (EC 2.5.1.6). Genes: GSPATT00004929001 (A0BJ39), GSPATT00001423001 (A0CWQ3), GSPATT00002622001 (A0DQA5), GSPATT00003255001 (A0DZ19)
  L-methionine + ATP + H2O = S-adenosyl-L-methionine + phosphate + diphosphate [RHEA:21080]
